Reproductive structure development

Organism: Echinochloa crus-galli
Source: Plant Reactome R-ECG-9031669; GO: reproductive structure development (GO:0048608)

Inferred computationally, by protein orthology, from the curated rice pathway; names of forms and residue numbers follow that pathway's proteins.

Part of: Growth and developmental processes
Sub-pathways:
- Reproductive meristem phase change
- Flower development
- Inflorescence development
- Anther and pollen development
- Seed development

Genes (sub-pathways included) (500): scaffold1.1034, scaffold1.1191, scaffold1.1656, scaffold1.166, scaffold1.1794, scaffold1.1842, scaffold1.290, scaffold1.317, scaffold1.55, scaffold1.565, scaffold10.311, scaffold10.333, scaffold10.371, scaffold10.374, scaffold10.402, scaffold10.626, scaffold10.641, scaffold10.81, scaffold10.868, scaffold100.128, scaffold102.128, scaffold104.228, scaffold104.29, scaffold104.328, scaffold104.329, scaffold104.346, scaffold105.150, scaffold105.160, scaffold105.209, scaffold105.68, scaffold106.299, scaffold108.83, scaffold109.24, scaffold109.360, scaffold11.256, scaffold110.136, scaffold110.137, scaffold110.64, scaffold111.24, scaffold111.276, scaffold111.33, scaffold112.268, scaffold112.297, scaffold113.183, scaffold113.211, scaffold113.80, scaffold116.141, scaffold116.173, scaffold116.67, scaffold116.97, scaffold117.168, scaffold118.199, scaffold118.214, scaffold118.25, scaffold118.301, scaffold118.373, scaffold12.316, scaffold12.597, scaffold120.156, scaffold120.171, scaffold120.21, scaffold120.215, scaffold120.250, scaffold120.335, scaffold120.374, scaffold122.158, scaffold124.280, scaffold125.1, scaffold127.157, scaffold129.130, scaffold129.188, scaffold129.57, scaffold129.76, scaffold13.304, scaffold13.348, scaffold13.614, scaffold13.782, scaffold13.810, scaffold13.935, scaffold130.192, scaffold130.61, scaffold134.149, scaffold134.204, scaffold135.126, scaffold135.197, scaffold136.186, scaffold136.52, scaffold138.156, scaffold139.218, scaffold14.116, scaffold14.291, scaffold14.297, scaffold14.4, scaffold140.251, scaffold142.187, scaffold142.200, scaffold143.272, scaffold144.130, scaffold146.137, scaffold146.159, scaffold148.169, scaffold149.50, scaffold15.110, scaffold15.144, scaffold15.255, scaffold15.402, scaffold15.672, scaffold15.972, scaffold150.120, scaffold150.95, scaffold152.146, scaffold156.194, scaffold156.225, scaffold156.85, scaffold157.148, scaffold157.266, scaffold157.283, scaffold157.284, scaffold158.42, scaffold16.201, scaffold16.48, scaffold16.575, scaffold161.110, scaffold161.227, scaffold163.235, scaffold163.279, scaffold163.46, scaffold163.60, scaffold165.132, scaffold165.207, scaffold166.114, scaffold167.85, scaffold169.108, scaffold17.289, scaffold17.498, scaffold17.633, scaffold17.881, scaffold171.165, scaffold173.83, scaffold174.116, scaffold174.259, scaffold174.36, scaffold175.108, scaffold176.124, scaffold176.241, scaffold176.28, scaffold176.295, scaffold177.200, scaffold177.22, scaffold177.25, scaffold177.95, scaffold178.127, scaffold178.14, scaffold179.117, scaffold179.234, scaffold179.255, scaffold179.256, scaffold18.186, scaffold18.190, scaffold18.265, scaffold18.352, scaffold18.439, scaffold181.129, scaffold182.24, scaffold184.307, scaffold186.10, scaffold189.108, scaffold189.53, scaffold19.107, scaffold19.149, scaffold19.278, scaffold19.728, scaffold19.95, scaffold190.152, scaffold192.49, scaffold194.179, scaffold199.19, scaffold2.1135, scaffold2.1294, scaffold2.1309, scaffold2.1450, scaffold2.1462, scaffold2.173, scaffold2.4, scaffold2.47, scaffold2.658, scaffold2.871, scaffold20.122, scaffold20.260, scaffold20.302, scaffold20.5, scaffold20.734, scaffold20.748, scaffold20.830, scaffold20.856, scaffold20.882, scaffold20.896, scaffold20.939, scaffold205.121, scaffold207.93, scaffold208.98, scaffold21.8, scaffold210.163, scaffold211.107, scaffold214.59, scaffold214.94, scaffold215.147, scaffold215.151, scaffold217.15, scaffold219.39, scaffold219.64, scaffold22.202, scaffold22.350, scaffold22.449, scaffold22.651, scaffold221.110, scaffold221.126, scaffold223.11, scaffold223.14, scaffold223.211, scaffold223.88, scaffold225.190, scaffold225.57, scaffold226.124, scaffold227.71, scaffold23.327, scaffold23.360, scaffold23.5, scaffold231.144, scaffold231.91, scaffold232.118, scaffold233.2, scaffold233.39, scaffold237.107, scaffold237.67, scaffold239.141, scaffold239.41, scaffold24.168, scaffold24.250, scaffold24.329, scaffold24.85, scaffold241.59, scaffold242.34, scaffold245.121, scaffold247.74, scaffold248.117, scaffold25.153, scaffold25.8, scaffold253.27, scaffold253.88, scaffold255.66, scaffold257.115, scaffold257.77, scaffold26.108, scaffold26.159, scaffold26.250, scaffold26.331, scaffold26.474, scaffold26.510, scaffold26.551, scaffold260.40, scaffold262.169, scaffold262.57, scaffold269.119, scaffold269.31, scaffold27.320, scaffold27.568, scaffold272.104, scaffold274.51, scaffold28.123, scaffold28.161, scaffold286.10, scaffold29.345, scaffold29.673, scaffold29.729, scaffold291.38, scaffold293.161, scaffold295.93, scaffold296.58, scaffold298.27, scaffold3.1034, scaffold3.1095, scaffold3.1164, scaffold3.1221, scaffold3.1234, scaffold3.1258, scaffold3.1289, scaffold3.490, scaffold3.546, scaffold3.604, scaffold3.666, scaffold3.773, scaffold3.80, scaffold3.930, scaffold30.290, scaffold30.35, scaffold30.45, scaffold302.136, scaffold304.22, scaffold31.201, scaffold31.239, scaffold311.48, scaffold316.40, scaffold316.71, scaffold317.68, scaffold32.1, scaffold32.115, scaffold32.381, scaffold32.54, scaffold32.570, scaffold32.633, scaffold323.33, scaffold324.38, scaffold324.5, scaffold327.45, scaffold33.308, scaffold332.18, scaffold334.37, scaffold336.25, scaffold336.27, scaffold34.163, scaffold34.392, scaffold34.396, scaffold34.431, scaffold34.455, scaffold34.662, scaffold343.21, scaffold35.17, scaffold35.186, scaffold35.251, scaffold35.264, scaffold35.294, scaffold35.324, scaffold35.489, scaffold35.85, scaffold36.249, scaffold36.257, scaffold36.337, scaffold36.388, scaffold36.638, scaffold36.776, scaffold361.67, scaffold363.26, scaffold364.1, scaffold364.8, scaffold367.18, scaffold367.47, scaffold367.49, scaffold369.43, scaffold369.56, scaffold378.36, scaffold38.145, scaffold38.243, scaffold38.344, scaffold380.27, scaffold387.43, scaffold388.64, scaffold39.214, scaffold39.62, scaffold39.8, scaffold396.9, scaffold4.166, scaffold4.188, scaffold4.28, scaffold4.325, scaffold4.483, scaffold4.506, scaffold4.576, scaffold4.82, scaffold40.162, scaffold40.26, scaffold40.364, scaffold40.50, scaffold40.735, scaffold403.17, scaffold41.26, scaffold411.51, scaffold42.218, scaffold421.52, scaffold422.26, scaffold43.22, scaffold43.365, scaffold43.476, scaffold436.1, scaffold44.23, scaffold44.283, scaffold44.296, scaffold45.103, scaffold455.12, scaffold46.254, scaffold46.363, scaffold46.404, scaffold46.405, scaffold461.16, scaffold461.4, scaffold462.4, scaffold47.230, scaffold48.132, scaffold48.134, scaffold48.373, scaffold48.573, scaffold48.576, scaffold49.151, scaffold49.157, scaffold49.317, scaffold496.19, scaffold499.26, scaffold5.205, scaffold5.402, scaffold5.53, scaffold5.689, scaffold50.204, scaffold51.150, scaffold51.16, scaffold51.182, scaffold514.6, scaffold52.245, scaffold53.12, scaffold53.16, scaffold53.221, scaffold53.348, scaffold54.107, scaffold54.505, scaffold54.70, scaffold55.346, scaffold55.540, scaffold57.256, scaffold57.287, scaffold57.404, scaffold57.42, scaffold58.163, scaffold58.261, scaffold58.282, scaffold6.204, scaffold6.344, scaffold6.369, scaffold6.765, scaffold60.188, scaffold60.342, scaffold60.405, scaffold60.68, scaffold62.159, scaffold63.213, scaffold63.370, scaffold63.385, scaffold64.152, scaffold65.112, scaffold65.174, scaffold65.232, scaffold65.281, scaffold65.384, scaffold65.485, scaffold65.559, scaffold67.562, scaffold68.286, scaffold7.127, scaffold7.222, scaffold7.307, scaffold7.424, scaffold7.686, scaffold70.129, scaffold72.14, scaffold74.165, scaffold74.170, scaffold74.255, scaffold74.26, scaffold75.85, scaffold76.306, scaffold76.372, scaffold77.95, scaffold79.129, scaffold79.176, scaffold8.148, scaffold80.142, scaffold80.43, scaffold80.96, scaffold81.102, scaffold83.3, scaffold84.257, scaffold84.340, scaffold85.155, scaffold86.80, scaffold89.365, scaffold89.411, scaffold9.41, scaffold9.460, scaffold9.513, scaffold9.667, scaffold9.843, scaffold9.902, scaffold92.407, scaffold93.219, scaffold94.354, scaffold94.358, scaffold96.441, scaffold96.95, scaffold97.94, scaffold98.80, scaffold98.83, scaffold99.322